Target: TBC1D3B
Organism: Homo sapiens
Evidence: text mining, prediction, high-throughput screens or automatic expansion of pathway diagrams; not curated as such by hand
Identifier: A6NDS4
Protein name: TBC1 domain family member 3B

Text-mined or predicted regulation:
- Transcription factors without a cited paper, each regulates transcription of TBC1D3B: CTCF [PAZAR, DoRothEA confidence D]